# RNA biosynthesis > RNA polymerase II-dependent transcription > transcription initiation > TFIIh basal transcription factor complex > core module > component RAD3/XPD

Organism: Digitaria exilis
Source: MapMan bin assignment (PLAZA 5.0)

Genes assigned to this bin (2):
- Dexi3A01G0011090
- Dexi3A01G0011430

Identifier: 15.3.3.5.1.1
Parent bin: RNA biosynthesis > RNA polymerase II-dependent transcription > transcription initiation > TFIIh basal transcription factor complex > core module
